EMBL GEMs Aquimonas voraii DSM 16957: Vitamins and Cofactor Biosynthesis
Organism: Aquimonas voraii DSM 16957
5 reactions and 3 genes.
The model file names no subsystems; reactions are grouped by the subsystem or pathway that their identifiers have in BiGG, VMH, KEGG or MetaCyc, so a group may be only a fragment of its pathway.

reaction | equation | compartment | EC | gene rule | PMID
Hydroxymethylpyrimidine kinase (CTP) | 4-Amino-5-hydroxymethyl-2-methylpyrimidine + CTP → 4-Amino-2-methyl-5-phosphomethylpyrimidine + CDP + H+ | cytosol | - | WP_091237951.1 | -
Hydroxymethylpyrimidine kinase (UTP) | 4-Amino-5-hydroxymethyl-2-methylpyrimidine + UTP → 4-Amino-2-methyl-5-phosphomethylpyrimidine + H+ + UDP | cytosol | - | WP_091237951.1 | -
Hydroxymethylpyrimidine kinase (GTP) | 4-Amino-5-hydroxymethyl-2-methylpyrimidine + GTP → 4-Amino-2-methyl-5-phosphomethylpyrimidine + GDP + H+ | cytosol | - | WP_091237951.1 | -
2C-methyl-D-erythritol 2,4 cyclodiphosphate dehydratase | 2-C-methyl-D-erythritol 2,4-cyclodiphosphate + H+ + Ferredoxin (reduced form 4:2) → 1-hydroxy-2-methyl-2-(E)-butenyl 4-diphosphate + H2O + Ferredoxin (oxidized form 4:2) | cytosol | - | WP_091240587.1 | -
Phosphopantothenate-cysteine ligase | D-4'-Phosphopantothenate + CTP + L-Cysteine → N-((R)-4-Phosphopantothenoyl)-L-cysteine + CDP + H+ + Phosphate | cytosol | 6.3.2.5 | WP_091244665.1 | -